Cholesterol metabolism in Scardovia inopinata F0304
Subsystem of AGORA2 Scardovia inopinata F0304, a genome-scale metabolic model of Scardovia inopinata F0304, version 2.01. It holds 4 reactions and 2 genes.

1. Dimethylallyltranstransferase (DMATT), EC 2.5.1.1
   Dimethylallyl diphosphate + Isopentenyl diphosphate → Geranyl diphosphate + Diphosphate  (cytosol)
   Genes: unknown gene and g.2728.peg.1244 and g.2728.peg.1244 and g.2728.peg.1244

2. Geranyltranstransferase (GRTT), EC 2.5.1.10
   Geranyl diphosphate + Isopentenyl diphosphate → Farnesyl diphosphate + Diphosphate  (cytosol)
   Genes: (g.2728.peg.1244 and g.2728.peg.1244 and unknown gene and g.2728.peg.1244) or g.2728.peg.1244

3. Farnesyltranstransferase (FRTT), EC 2.5.1.29
   Farnesyl diphosphate + Isopentenyl diphosphate → 2-trans,6-trans,10-trans-geranylgeranyl diphosphate(3-) + Diphosphate  (cytosol)
   Genes: g.2728.peg.1244

4. Farnesyltranstransferase (Trans, Trans, Cis-Geranylgeranyl Diphosphate-Generating) (FT), EC 2.5.1.-
   Farnesyl diphosphate + Isopentenyl diphosphate → Diphosphate + trans,trans,cis-Geranylgeranyl diphosphate  (cytosol)
   Genes: g.2728.peg.779

Genes: g.2728.peg.1244, g.2728.peg.779